Oryzalide A biosynthesis

Organism: Pisum sativum
Source: Plant Reactome R-PSA-9610720; GO: diterpene phytoalexin biosynthetic process (GO:0051502)

Inferred computationally, by protein orthology, from the curated rice pathway; names of forms and residue numbers follow that pathway's proteins.

Parent pathway: Secondary metabolism

Steps:

Step 1: ent-isokaurene biosynthesis
Equation: ent-copalyl diphosphate => diphosphate + ent-isokaurene
Location: plastid stroma
Catalyst: Psat1g015080, ent-isokaurene synthase activity
Where:
  ent-copalyl diphosphate = 5beta,9alpha,10alpha-labda-8(20),13-dien-15-yl diphosphate

Participating genes (1): Psat1g015080